Gluconeogenesis in Venustampulla echinocandica

Class: Carbohydrate biosynthesis. Proteins placed by automatic annotation (unreviewed entries).

Member: triose-phosphate isomerase (EC 5.3.1.1). Genes: BP5553_06402 (A0A370TJT4), BP5553_03975 (A0A370TVS6)
  D-glyceraldehyde 3-phosphate = dihydroxyacetone phosphate [RHEA:18585]
Member: phosphoenolpyruvate carboxykinase (ATP) (EC 4.1.1.49). Genes: BP5553_04638 (A0A370TNV9)
  oxaloacetate + ATP = phosphoenolpyruvate + ADP + CO2 [RHEA:18617]
Member: pyruvate carboxylase (EC 6.4.1.1). Genes: BP5553_06039 (A0A370TME0)
  hydrogencarbonate + pyruvate + ATP = oxaloacetate + ADP + phosphate + H(+) [RHEA:20844]
